# Streptomycin biosynthesis - Glutamicibacter arilaitensis
KEGG pathway aai00521
Organism: Glutamicibacter arilaitensis (Prokaryotes > Bacteria > Actinomycetota > Glutamicibacter)
The steps and any description are KEGG's general ones. This genome's genes are matched to them by orthology.
Class: Metabolism > Biosynthesis of other secondary metabolites

Streptomycin is an aminocyclitol-aminoglycoside antibiotic produced by Streptomyces griseus. Streptomycin consists of aminocyclitol (streptidine), 6-deoxyhexose (streptose), and N-methyl-L-glucosamine moieties, which are formed by independent biosynthetic pathways. All of the moieties are derived from D-glucose. The streptidine moiety is synthesized via myo-inositol, which is then oxidized at C-1 and transaminated to give scyllo-inosamine. After phosphorylation, the compound is transamidinated by arginine. The same procedure is repeated at the C-3 position. The streptose moiety is made from D-glucose via a dTDP-glucose pathway. The exact biosynthetic route for the N-methyl-L-glucosamine moiety is unknown, though the biosynthetic gene cluster have been proposed.

Reactions
* D-Glucose 1-phosphate <=> D-Glucose 6-phosphate (R08639, EC 5.4.2.2). Catalysed by phosphoglucomutase: pgm (AARI_00640).
* D-Glucose 6-phosphate <=> 1D-myo-Inositol 3-phosphate (R07324, EC 5.5.1.4). Catalysed by myo-inositol-1-phosphate synthase: AARI_34210.
* 1D-myo-Inositol 3-phosphate => myo-Inositol. 1D-myo-Inositol 3-phosphate + H2O <=> myo-Inositol + Orthophosphate (R01187, EC 3.1.3.25). Catalysed by myo-inositol-1(or 4)-monophosphatase: suhB (AARI_05840), suhB (AARI_08630).
